Uracil degradation via oxidative pathway in Nonomuraea muscovyensis

Class: Pyrimidine metabolism. Proteins placed by automatic annotation (unreviewed entries).

Sub-pathway: malonate and urea from uracil
Step 2 of 3: barbiturase (EC 3.5.2.1). Genes: FHU36_005677 (A0A7X0C6C9)
  barbiturate + H2O = 3-oxo-3-ureidopropanoate [RHEA:18653]
